Organism: Spirodela polyrhiza
Source: MapMan bin assignment (MapMan store resource 545)

Genes assigned to this bin (6):
spipo9g0000400, spipo13g0034100, spipo1g0110500, spipo1g0110800, spipo4g0018900, spipo3g0053700

MapMan bin: Enzyme classification > EC_1 oxidoreductases > EC_1.4 oxidoreductase acting on CH-NH2 group of donor
Identifier: 50.1.4
Parent bin: Enzyme classification > EC_1 oxidoreductases
